Aromatic Compounds Degradation, B Ketoadipate pathway in Bacillus cihuensis FJAT 14515
Subsystem of EMBL GEMs Bacillus cihuensis FJAT 14515, a genome-scale metabolic model of Bacillus cihuensis FJAT 14515. It holds 5 reactions and 1 gene.
The model file names no subsystems; reactions are grouped by the subsystem or pathway that their identifiers have in BiGG, VMH, KEGG or MetaCyc, so a group may be only a fragment of its pathway.

reaction | equation | compartment | EC | gene rule | PMID
4HBHYOX: 4 hydroxybenzoate NADPHoxygen oxidoreductase  3 hydroxylating | 4-Hydroxybenzoate + H+ + NADPH + O2 -> H2O + NADP+ + 3,4-Dihydroxybenzoate | cytosol | 1.14.13.33 | - | -
PCADYOX: Protocatechuate 3 4 dioxygenase | O2 + 3,4-Dihydroxybenzoate -> 2 H+ + Cis,cis-Butadiene-1,2,4-tricarboxylate | cytosol | 1.13.11.3 | - | -
MUCCY_kt: MUCCY kt | H+ + Cis,cis-Butadiene-1,2,4-tricarboxylate -> 4-Carboxymuconolactone | cytosol | 5.5.1.2 | - | -
OXOAEL: 3-oxoadipate enol-lactone hydrolase | H2O + 5-Oxo-4,5-dihydrofuran-2-acetate -> H+ + 3-Oxoadipate | cytosol | 3.1.1.24 | WP_028390094.1 | -
3OADPCOAT: 3-oxoadipate CoA-transferase | Succinyl-CoA + 3-Oxoadipate -> 3-Oxoadipyl-CoA + Succinate | cytosol | 2.8.3.6 | - | -